Oxidative phosphorylation in Shewanella maritima

Class: Energy metabolism. Proteins placed by automatic annotation (unreviewed entries).

Member: cytochrome-c oxidase (EC 7.1.1.9). Genes: ctaD (EXU30_12430, A0A411PJ21), ccoN (EXU30_19495, A0A411PM34)
  4 Fe(II)-[cytochrome c] + O2 + 8 H(+)(in) = 4 Fe(III)-[cytochrome c] + 2 H2O + 4 H(+)(out) [RHEA:11436]
Other members. Genes: ccoP (EXU30_19480, A0A411PM45)
